LINC00615
Organism: Homo sapiens
Evidence: text mining, prediction, high-throughput screens or automatic expansion of pathway diagrams; not curated as such by hand
Identifier: Q96LM1
Protein name: Putative uncharacterized protein encoded by LINC00615

Text-mined or predicted regulation:
1. Transcription factors without a cited paper, each regulates transcription of LINC00615: DUX4 [ReMap, DoRothEA confidence D]; STAT1 [PAZAR, DoRothEA confidence D]